EMBL GEMs Legionella massiliensis LegA: Lipopolysaccharide Biosynthesis / Recycling
Organism: Legionella massiliensis LegA
17 reactions and 16 genes.
The model file names no subsystems; reactions are grouped by the subsystem or pathway that their identifiers have in BiGG, VMH, KEGG or MetaCyc, so a group may be only a fragment of its pathway.

1. 3-deoxy -D-manno-octulosonic -acid 8-phosphate synthase (KDOPS), EC 2.5.1.55
   D-Arabinose 5-phosphate + H2O + Phosphoenolpyruvate → 3-Deoxy-D-manno-octulosonate 8-phosphate + Phosphate  (cytosol)
   Genes: WP_044011709.1

2. 3-deoxy-manno-octulosonate-8-phosphatase (KDOPP), EC 3.1.3.45
   H2O + 3-Deoxy-D-manno-octulosonate 8-phosphate → 3-Deoxy-D-manno-2-octulosonate + Phosphate  (cytosol)
   Genes: WP_044011813.1

3. 3-deoxy-manno-octulosonate cytidylyltransferase (KDOCT2), EC 2.7.7.38
   CTP + 3-Deoxy-D-manno-2-octulosonate → CMP-3-deoxy-D-manno-octulosonate + Diphosphate  (cytosol)
   Genes: WP_043873576.1

4. 3-deoxy-D-manno-octulosonic acid transferase (MOAT), EC 2.4.99.12
   CMP-3-deoxy-D-manno-octulosonate + 2,3,2'3'-Tetrakis(beta-hydroxymyristoyl)-D-glucosaminyl-1,6-beta-D-glucosamine 1,4'-bisphosphate → CMP + H+ + KDO-lipid IV(A)  (cytosol)
   Genes: WP_043873368.1

5. 3-deoxy-D-manno-octulosonic acid transferase (MOAT2), EC 2.4.99.13
   CMP-3-deoxy-D-manno-octulosonate + KDO-lipid IV(A) → CMP + H+ + KDO(2)-lipid IV(A)  (cytosol)
   Genes: WP_043873368.1

6. Endotoxin Synthesis (lauroyl transferase) (EDTXS1), EC 2.3.1.241
   Dodecanoyl-ACP (n-C12:0ACP) + KDO(2)-lipid IV(A) → Acyl carrier protein + KDO(2)-lipid IV(A) with laurate  (cytosol)
   Genes: WP_043874479.1

7. UDP-N-acetylglucosamine acyltransferase (UAGAAT), EC 2.3.1.129
   (R)-3-Hydroxytetradecanoyl-[acyl-carrier protein] + UDP-N-acetyl-D-glucosamine ⇌ Acyl carrier protein + UDP-3-O-(3-hydroxytetradecanoyl)-N-acetylglucosamine  (cytosol)
   Genes: WP_043873242.1 or (WP_043873242.1 and WP_044012488.1)

8. UDP-3-O-acetylglucosamine deacetylase (UHGADA), EC 3.5.1.108
   H2O + UDP-3-O-(3-hydroxytetradecanoyl)-N-acetylglucosamine → Acetate + UDP-3-O-(3-hydroxytetradecanoyl)-D-glucosamine  (cytosol)
   Genes: WP_043872479.1

9. UDP-3-O-(3-hydroxymyristoyl)glucosamine acyltransferase (U23GAAT), EC 2.3.1.191
   (R)-3-Hydroxytetradecanoyl-[acyl-carrier protein] + UDP-3-O-(3-hydroxytetradecanoyl)-D-glucosamine → Acyl carrier protein + H+ + UDP-2,3-bis(3-hydroxytetradecanoyl)glucosamine  (cytosol)
   Genes: WP_043872872.1 or WP_043873240.1

10. Lipid A disaccaride synthase (LPADSS), EC 2.4.1.182
   2,3-Bis(3-hydroxytetradecanoyl)-beta-D-glucosaminyl 1-phosphate + UDP-2,3-bis(3-hydroxytetradecanoyl)glucosamine → H+ + Lipid A Disaccharide + UDP  (cytosol)
   Genes: WP_044012449.1

11. Tetraacyldisaccharide 4'kinase (TDSK), EC 2.7.1.130
   ATP + Lipid A Disaccharide → ADP + H+ + 2,3,2'3'-Tetrakis(beta-hydroxymyristoyl)-D-glucosaminyl-1,6-beta-D-glucosamine 1,4'-bisphosphate  (cytosol)
   Genes: WP_043873993.1

12. UDP-sugar hydrolase (USHD), EC 3.6.1.54
   H2O + UDP-2,3-bis(3-hydroxytetradecanoyl)glucosamine → 2 H+ + 2,3-Bis(3-hydroxytetradecanoyl)-beta-D-glucosaminyl 1-phosphate + UMP  (cytosol)
   Genes: WP_043874801.1

13. Endotoxin Synthesis (myristoyl transferase) (EDTXS2), EC 2.3.1.243
   KDO(2)-lipid IV(A) with laurate + Myristoyl-ACP (n-C14:0ACP) → Acyl carrier protein + KDO(2)-lipid (A)  (cytosol)

14. Lipid A transport via ABC system (periplasm) (LIPAabcpp)
   ATP [cytosol] + H2O [cytosol] + KDO(2)-lipid (A) [cytosol] → ADP [cytosol] + H+ [cytosol] + Phosphate [cytosol] + KDO(2)-lipid (A) [periplasm]
   Genes: WP_043873517.1 or WP_043874569.1

15. Lipid A transport via vector (periplasm to extracellular) (LIPAtex)
   KDO(2)-lipid (A) [periplasm] → KDO(2)-lipid (A) [extracellular space]

16. Lipid A:hexadecanoate transferase (n-C16:0) (extracellular membrane) (LIPAHTex)
   H+ + Hexadecanoate (n-C16:0) + KDO(2)-lipid (A) → H2O + Hepta-acylated KDO(2)-lipid (A)  (extracellular space)
   Genes: WP_081934935.1

17. Core oligosaccharide lipid A:hexadecanoate transferase (n-C16:0) (extracellular membrane) (LIPAHT2ex)
   Core oligosaccharide lipid A + H+ + Hexadecanoate (n-C16:0) → H2O + Hepta-acylated core oligosaccharide lipid A (E. coli)  (extracellular space)
   Genes: WP_081934935.1